Organism: Polaromonas naphthalenivorans CJ2. Proteins placed by automatic annotation (unreviewed entries).

Sub-pathway: malonyl-CoA from acetyl-CoA
Step 1 of 1: biotin carboxylase (EC 6.3.4.14). Genes: Pnap_3391 (A1VSR0)
  N(6)-biotinyl-L-lysyl-[protein] + hydrogencarbonate + ATP = N(6)-carboxybiotinyl-L-lysyl-[protein] + ADP + phosphate + H(+) [RHEA:13501]
Step 1 of 1: acetyl-CoA carboxytransferase (EC 2.1.3.15). Genes: accA (Pnap_2891, A1VRB2), accD (Pnap_3048, A1VRR9)
  N(6)-carboxybiotinyl-L-lysyl-[protein] + acetyl-CoA = N(6)-biotinyl-L-lysyl-[protein] + malonyl-CoA [RHEA:54728]

Pathway: malonyl-CoA biosynthesis (lipid metabolism) in Polaromonas naphthalenivorans CJ2.
